One subsystem of AGORA2 Raoultella ornithinolytica ornithinolytica strain S12, a genome-scale metabolic model of Raoultella ornithinolytica ornithinolytica strain S12, version 2.01: 11 reactions and 21 genes.

reaction | equation | compartment | EC | gene rule | PMID
Formate Dehydrogenase | Formate + NAD+ → CO2 + NADH | cytosol | 1.2.1.2 | TE10_RS13855 or (TE10_RS13845 or TE10_RS13840) or TE10_RS13850 or TE10_RS13980 or (TE10_RS02570 or TE10_RS02575) or TE10_RS02560 or TE10_RS02565 or TE10_RS02580 | -
Glycolaldehyde dehydrogenase | glycolaldehyde + H2O + NAD+ ⇌ glycolate + 2 H+ + NADH | cytosol | 1.2.1.21 | TE10_RS13140 | -
Glyoxylate synthase, reversible | CoA + H+ + L-malate ⇌ Acetyl-CoA + glyoxylate + H2O | cytosol | 2.3.3.9 | TE10_RS03580 | -
Glyoxylate Oxidase | glyoxylate + H2O + NAD+ → 2 H+ + NADH + oxalate(2-) | cytosol | - | TE10_RS23705 or TE10_RS20355 or TE10_RS24070 or TE10_RS21820 | -
lacaldehyde reductase (S-propane-1,2-diol forming) | H+ + (S)-lactaldehyde + NADH ⇌ (S)-propane-1,2-diol + NAD+ | cytosol | 1.1.1.77 | TE10_RS22715 | -
Phosphoglycolate Phosphatase | 2-phosphonatoglycolate(3-) + H2O → glycolate + phosphate | cytosol | 3.1.3.18 | TE10_RS00380 | -
(R,R)-tartrate carboxy-lyase (D-glycerate-forming) | H+ + L-tartrate ⇌ CO2 + D-glycerate | cytosol | 4.1.1.73 | (TE10_RS10990 or TE10_RS15280) and (TE10_RS10990 or TE10_RS15280) | -
tartronate semialdehyde reductase, NADP | 2-Hydroxy-3-oxopropanoate + H+ + NADPH ⇌ D-glycerate + NADP+ | cytosol | 1.1.1.60 | TE10_RS24665 | -
tartrate dehydrogenase | NAD+ + L-tartrate ⇌ H+ + NADH + Oxaloglycolate | cytosol | 1.1.1.93 | (TE10_RS10990 or TE10_RS15280) and (TE10_RS15280 or TE10_RS10990) | -
meso-Tartaric acid:NAD+ oxidoreductase | NAD+ + meso-Tartrate ⇌ H+ + NADH + Oxaloglycolate | cytosol | 1.1.1.93 | (TE10_RS15280 or TE10_RS10990) and (TE10_RS15280 or TE10_RS10990) | -
tartronate semialdehyde reductase irreversible | 2-Hydroxy-3-oxopropanoate + H+ + NADH → D-glycerate + NAD+ | cytosol | - | TE10_RS24665 | -

Genes: TE10_RS13855, TE10_RS13845, TE10_RS13840, TE10_RS13850, TE10_RS13980, TE10_RS02570, TE10_RS02575, TE10_RS02560, TE10_RS02565, TE10_RS02580, TE10_RS13140, TE10_RS23705, TE10_RS20355, TE10_RS24070, TE10_RS21820, TE10_RS03580, TE10_RS22715, TE10_RS00380, TE10_RS10990, TE10_RS15280, TE10_RS24665

Subsystem: Glyoxylate and dicarboxylate metabolism